Organism: Solanum lycopersicum
Source: MapMan bin assignment (MapMan store resource 539)

Genes assigned to this bin (23):
- Solyc02g084590
- LOC101266030 (GATA transcription factor 15-like)
- Solyc01g060490
- LOC101249335 (GATA transcription factor 5-like)
- LOC101258142 (GATA transcription factor 12)
- Solyc11g069510
- Solyc02g062760
- LOC101260878 (GATA transcription factor 5)
- Solyc02g062380
- Solyc09g091250
- LOC101258380 (GATA transcription factor 11-like)
- LOC101258225 (GATA transcription factor 19)
- LOC101250294 (GATA transcription factor 8)
- LOC101268621 (GATA transcription factor 4-like)
- LOC101267350 (GATA transcription factor 4)
- Solyc05g053500
- LOC101266764 (GATA transcription factor 16)
- Solyc12g008830
- LOC101261657 (uncharacterized LOC101261657)
- LOC101251496 (GATA transcription factor 12)
- LOC101265416 (GATA transcription factor 16-like)
- LOC101251289 (GATA transcription factor 8-like)
- LOC101262132 (GATA transcription factor 16)

MapMan bin: RNA biosynthesis > transcriptional regulation > C2C2 transcription factor superfamily > GATA trancription factor families > transcription factor (A/B-GATA)
Identifier: 15.5.1.3.1
Parent bin: RNA biosynthesis > transcriptional regulation > C2C2 transcription factor superfamily > GATA trancription factor families
